A KEGG organism pathway
Organism: Hylemonella gracilis (Prokaryotes > Bacteria > Betaproteobacteria > Hylemonella)
The steps and any description are KEGG's general ones. This genome's genes are matched to them by orthology.

## Reaction sequence 1 (genes listed for only part of it)
Step 1: Sulfur-carrier protein => Adenylyl-[sulfur-carrier protein]. Reaction R07459. No gene is listed for this step.
Step 2: Adenylyl-[sulfur-carrier protein] => Thiocarboxy-[sulfur-carrier protein]. Reaction R07461. No gene is listed for this step.
Step 3: New starting compound: L-Tyrosine => Iminoglycine. Reaction R10246. No gene is listed for this step.
Step 4: 1-Deoxy-D-xylulose 5-phosphate + Iminoglycine + Thiocarboxy-[sulfur-carrier protein] => 2-[(2R,5Z)-2-Carboxy-4-methylthiazol-5(2H)-ylidene]ethyl phosphate. 1-Deoxy-D-xylulose 5-phosphate + Iminoglycine + Thiocarboxy-[sulfur-carrier protein] <=> 2-[(2R,5Z)-2-Carboxy-4-methylthiazol-5(2H)-ylidene]ethyl phosphate + Sulfur-carrier protein + 2 H2O (R10247, EC 2.8.1.10). Catalysed by thiazole synthase: DW355_13860.
Step 5: 2-[(2R,5Z)-2-Carboxy-4-methylthiazol-5(2H)-ylidene]ethyl phosphate => 2-(2-Carboxy-4-methylthiazol-5-yl)ethyl phosphate. Reaction R09977. No gene is listed for this step.
Step 6: New starting compound: Aminoimidazole ribotide => 4-Amino-2-methyl-5-(phosphooxymethyl)pyrimidine. Aminoimidazole ribotide + S-Adenosyl-L-methionine <=> 4-Amino-2-methyl-5-(phosphooxymethyl)pyrimidine + 5'-Deoxyadenosine + L-Methionine + Formate + CO (R03472, EC 4.1.99.17). Catalysed by phosphomethylpyrimidine synthase: DW355_04955.
Step 7: 4-Amino-2-methyl-5-(phosphooxymethyl)pyrimidine => 4-Amino-5-hydroxymethyl-2-methylpyrimidine diphosphate. ATP + 4-Amino-2-methyl-5-(phosphooxymethyl)pyrimidine <=> ADP + 4-Amino-5-hydroxymethyl-2-methylpyrimidine diphosphate (R04509, EC 2.7.4.7). Catalysed by hydroxymethylpyrimidine/phosphomethylpyrimidine kinase: DW355_05500, thiD (DW355_13845).
Step 8: 4-Amino-5-hydroxymethyl-2-methylpyrimidine diphosphate + 2-(2-Carboxy-4-methylthiazol-5-yl)ethyl phosphate => Thiamin monophosphate. 4-Amino-5-hydroxymethyl-2-methylpyrimidine diphosphate + 2-(2-Carboxy-4-methylthiazol-5-yl)ethyl phosphate <=> Thiamin monophosphate + Diphosphate + CO2 (R10712, EC 2.5.1.3). Catalysed by thiamine-phosphate pyrophosphorylase: DW355_13865.
Step 9: Thiamin monophosphate => Thiamin diphosphate. ATP + Thiamin monophosphate <=> ADP + Thiamin diphosphate (R00617, EC 2.7.4.16). Catalysed by thiamine-monophosphate kinase: thiL (DW355_04790).

## Reaction sequence 2 (genes listed for only part of it)
Step 1: 5-(2-Hydroxyethyl)-4-methylthiazole => 4-Methyl-5-(2-phosphooxyethyl)thiazole. Reaction R04448. No gene is listed for this step.
Step 2: New starting compound: 4-Amino-5-hydroxymethyl-2-methylpyrimidine => 4-Amino-2-methyl-5-(phosphooxymethyl)pyrimidine. ATP + 4-Amino-5-hydroxymethyl-2-methylpyrimidine <=> ADP + 4-Amino-2-methyl-5-(phosphooxymethyl)pyrimidine (R03471, EC 2.7.1.49). Catalysed by hydroxymethylpyrimidine/phosphomethylpyrimidine kinase: DW355_05500, thiD.
Step 3: 4-Amino-2-methyl-5-(phosphooxymethyl)pyrimidine => 4-Amino-5-hydroxymethyl-2-methylpyrimidine diphosphate. Reaction R04509 (DW355_05500, thiD), as in step 7 of reaction sequence 1.
Step 4: 4-Amino-5-hydroxymethyl-2-methylpyrimidine diphosphate + 4-Methyl-5-(2-phosphooxyethyl)thiazole => Thiamin monophosphate. 4-Amino-5-hydroxymethyl-2-methylpyrimidine diphosphate + 4-Methyl-5-(2-phosphooxyethyl)thiazole <=> Diphosphate + Thiamin monophosphate (R03223, EC 2.5.1.3). Catalysed by thiamine-phosphate pyrophosphorylase: DW355_13865.

## Further reactions
* Thiamin monophosphate => Thiamine. Thiamin monophosphate + H2O <=> Thiamine + Orthophosphate (R02135, EC 3.1.3.100). Catalysed by ribosome biogenesis GTPase / thiamine phosphate phosphatase: rsgA (DW355_14580).
* Thiamin diphosphate => Thiamin monophosphate. Thiamin diphosphate + H2O <=> Thiamin monophosphate + Orthophosphate (R00615, EC 3.6.1.-). Catalysed by ribosome biogenesis GTPase / thiamine phosphate phosphatase: rsgA.
* Thiamin diphosphate => Thiamin triphosphate. Thiamin diphosphate + ADP <=> Thiamin triphosphate + AMP (R11319, EC 2.7.4.3). Catalysed by adenylate kinase: DW355_10370.
* D-Glyceraldehyde 3-phosphate + Pyruvate => 1-Deoxy-D-xylulose 5-phosphate. Pyruvate + D-Glyceraldehyde 3-phosphate <=> 1-Deoxy-D-xylulose 5-phosphate + CO2 (R05636, EC 2.2.1.7). Catalysed by 1-deoxy-D-xylulose-5-phosphate synthase: DW355_16680.
* [Enzyme]-cysteine + L-Cysteine => [Enzyme]-S-sulfanylcysteine. [Enzyme]-cysteine + L-Cysteine <=> [Enzyme]-S-sulfanylcysteine + L-Alanine (R07460, EC 2.8.1.7). Catalysed by cysteine desulfurase: DW355_11525.

Name of this pathway: Thiamine metabolism - Hylemonella gracilis
KEGG pathway hgr00730
Class: Metabolism > Metabolism of cofactors and vitamins
